A KEGG organism pathway
Organism: Tessaracoccus flavescens (Prokaryotes > Bacteria > Actinomycetota > Tessaracoccus)
Derived from the reference map by orthology, which does not show that the pathway is active here.

[Genes]
- BW733_07830: D-alanine--D-alanine ligase [K01921; EC 6.3.2.4]
- BW733_15220: D-alanine--D-alanine ligase A [K01921; EC 6.3.2.4]
- BW733_06450: alanine racemase [K01775; EC 5.1.1.1]
- BW733_02125: UDP-N-acetylmuramyl peptide synthase [K01929; EC 6.3.2.10]
- BW733_02120: phospho-N-acetylmuramoyl-pentapeptide-transferase [K01000; EC 2.7.8.13]
- BW733_02105: undecaprenyldiphospho-muramoylpentapeptide beta-N-acetylglucosaminyltransferase [K02563; EC 2.4.1.227]

The pathway described above: Vancomycin resistance - Tessaracoccus flavescens
KEGG pathway tfa01502
Class: Human Diseases > Drug resistance: antimicrobial
